Organism: Pantoea cypripedii. Proteins placed by automatic annotation (unreviewed entries).

Sub-pathway: S-adenosyl-L-methionine from L-methionine
Step 1 of 1: methionine adenosyltransferase (EC 2.5.1.6). Genes: metK (HA50_16010, A0A1X1EXX5)
  L-methionine + ATP + H2O = S-adenosyl-L-methionine + phosphate + diphosphate [RHEA:21080]

Pathway: S-adenosyl-L-methionine biosynthesis (amino-acid biosynthesis) in Pantoea cypripedii.
